Pathway: Phenylalanine, tyrosine and tryptophan biosynthesis - Bartonella clarridgeiae
KEGG pathway bcd00400
Organism: Bartonella clarridgeiae (Prokaryotes > Bacteria > Alphaproteobacteria > Bartonella)
Projected from a reference pathway through KEGG orthologs, so not all of it need apply to this organism.
Class: Metabolism > Amino acid metabolism

Shikimate pathway, phosphoenolpyruvate + erythrose-4P => chorismate (module M00022, partly present):
Step 1: Phosphoenolpyruvate + D-Erythrose 4-phosphate => 2-Dehydro-3-deoxy-D-arabino-heptonate 7-phosphate. Reaction R01826. No gene is listed for this step.
Step 2: 2-Dehydro-3-deoxy-D-arabino-heptonate 7-phosphate => 3-Dehydroquinate. Reaction R03083. No gene is listed for this step.
Step 3: 3-Dehydroquinate <=> 3-Dehydroshikimate. 3-Dehydroquinate <=> 3-Dehydroshikimate + H2O (R03084, EC 4.2.1.10). Catalysed by 3-dehydroquinate dehydratase II: aroQ (BARCL_0134).
Step 4: 3-Dehydroshikimate <=> Shikimate. Reaction R02413. No gene is listed for this step.
Step 5: Shikimate => Shikimate 3-phosphate. ATP + Shikimate <=> ADP + Shikimate 3-phosphate (R02412, EC 2.7.1.71). Catalysed by shikimate kinase: BARCL_1356.
Step 6: Shikimate 3-phosphate <=> 5-O-(1-Carboxyvinyl)-3-phosphoshikimate. Phosphoenolpyruvate + Shikimate 3-phosphate <=> Orthophosphate + 5-O-(1-Carboxyvinyl)-3-phosphoshikimate (R03460, EC 2.5.1.19). Catalysed by 3-phosphoshikimate 1-carboxyvinyltransferase: aroA (BARCL_0103).
Step 7: 5-O-(1-Carboxyvinyl)-3-phosphoshikimate => Chorismate. 5-O-(1-Carboxyvinyl)-3-phosphoshikimate <=> Chorismate + Orthophosphate (R01714, EC 4.2.3.5). Catalysed by chorismate synthase: BARCL_0427.

Further reactions:
- Chorismate <=> Prephenate (R01715, EC 5.4.99.5). Catalysed by chorismate mutase: BARCL_1321.
- Phenylpyruvate <=> L-Phenylalanine. L-Phenylalanine + 2-Oxoglutarate <=> Phenylpyruvate + L-Glutamate (R00694, EC 2.6.1.1). Catalysed by aspartate aminotransferase: aatA (BARCL_0344).
- 3-(4-Hydroxyphenyl)pyruvate <=> L-Tyrosine. L-Tyrosine + 2-Oxoglutarate <=> 3-(4-Hydroxyphenyl)pyruvate + L-Glutamate (R00734, EC 2.6.1.1). Catalysed by aspartate aminotransferase: aatA.
